Pathway: Histidine metabolism - Allostella vacuolata
KEGG pathway svc00340
Organism: Allostella vacuolata (Prokaryotes > Bacteria > Alphaproteobacteria > Allostella)
Genes are placed on KEGG's reference pathway by orthology. The organism may not use every step.
Class: Metabolism > Amino acid metabolism

Histidine biosynthesis, PRPP => histidine (module M00026, complete in this genome):
1) 5-Phospho-alpha-D-ribose 1-diphosphate <=> 1-(5-Phospho-D-ribosyl)-ATP. 1-(5-Phospho-D-ribosyl)-ATP + Diphosphate <=> ATP + 5-Phospho-alpha-D-ribose 1-diphosphate (R01071, EC 2.4.2.17). Catalysed by ATP phosphoribosyltransferase: hisG (STVA_24300); ATP phosphoribosyltransferase regulatory subunit: hisZ (STVA_23170).
2) 1-(5-Phospho-D-ribosyl)-ATP => Phosphoribosyl-AMP. 1-(5-Phospho-D-ribosyl)-ATP + H2O <=> Phosphoribosyl-AMP + Diphosphate (R04035, EC 3.6.1.31). Catalysed by phosphoribosyl-ATP pyrophosphohydrolase: hisE (STVA_52850).
3) Phosphoribosyl-AMP => 5-(5-Phospho-D-ribosylaminoformimino)-1-(5-phosphoribosyl)-imidazole-4-carboxamide. Phosphoribosyl-AMP + H2O <=> 5-(5-Phospho-D-ribosylaminoformimino)-1-(5-phosphoribosyl)-imidazole-4-carboxamide (R04037, EC 3.5.4.19). Catalysed by phosphoribosyl-AMP cyclohydrolase: hisI (STVA_38610).
4) 5-(5-Phospho-D-ribosylaminoformimino)-1-(5-phosphoribosyl)-imidazole-4-carboxamide <=> N-(5'-Phospho-D-1'-ribulosylformimino)-5-amino-1-(5''-phospho-D-ribosyl)-4-imidazolecarboxamide (R04640, EC 5.3.1.16). Catalysed by phosphoribosylformimino-5-aminoimidazole carboxamide ribotide isomerase: hisA (STVA_52870).
5) N-(5'-Phospho-D-1'-ribulosylformimino)-5-amino-1-(5''-phospho-D-ribosyl)-4-imidazolecarboxamide => D-erythro-1-(Imidazol-4-yl)glycerol 3-phosphate. N-(5'-Phospho-D-1'-ribulosylformimino)-5-amino-1-(5''-phospho-D-ribosyl)-4-imidazolecarboxamide + L-Glutamine <=> D-erythro-1-(Imidazol-4-yl)glycerol 3-phosphate + 1-(5'-Phosphoribosyl)-5-amino-4-imidazolecarboxamide + L-Glutamate (R04558, EC 4.3.2.10). Catalysed by imidazole glycerol-phosphate synthase subunit HisF: hisF (STVA_52860); imidazole glycerol-phosphate synthase subunit HisH: hisH (STVA_52890).
6) D-erythro-1-(Imidazol-4-yl)glycerol 3-phosphate => 3-(Imidazol-4-yl)-2-oxopropyl phosphate. D-erythro-1-(Imidazol-4-yl)glycerol 3-phosphate <=> 3-(Imidazol-4-yl)-2-oxopropyl phosphate + H2O (R03457, EC 4.2.1.19). Catalysed by imidazoleglycerol-phosphate dehydratase: hisB (STVA_52910).
7) 3-(Imidazol-4-yl)-2-oxopropyl phosphate <=> L-Histidinol phosphate. L-Histidinol phosphate + 2-Oxoglutarate <=> 3-(Imidazol-4-yl)-2-oxopropyl phosphate + L-Glutamate (R03243, EC 2.6.1.9). Catalysed by histidinol-phosphate aminotransferase: hisC (STVA_01980).
8) L-Histidinol phosphate => L-Histidinol. L-Histidinol phosphate + H2O <=> L-Histidinol + Orthophosphate (R03013, EC 3.1.3.15). Catalysed by histidinol-phosphatase: STVA_52110.
9) L-Histidinol => L-Histidinal. L-Histidinol + NAD+ <=> L-Histidinal + NADH + H+ (R03012, EC 1.1.1.23). Catalysed by histidinol dehydrogenase: hisD_1 (STVA_24310).
10) L-Histidinal => L-Histidine. L-Histidinal + H2O + NAD+ <=> L-Histidine + NADH + H+ (R01163, EC 1.1.1.23). Catalysed by histidinol dehydrogenase: hisD_1.

Histidine degradation, histidine => N-formiminoglutamate => glutamate (module M00045, partly present):
1) L-Histidine => Urocanate. L-Histidine <=> Urocanate + Ammonia (R01168, EC 4.3.1.3). Catalysed by histidine ammonia-lyase: hutH (STVA_08610).
2) Urocanate => 4-Imidazolone-5-propanoate. 4-Imidazolone-5-propanoate <=> Urocanate + H2O (R02914, EC 4.2.1.49). Catalysed by urocanate hydratase: hutU (STVA_08590).
3) 4-Imidazolone-5-propanoate => N-Formimino-L-glutamate. 4-Imidazolone-5-propanoate + H2O <=> N-Formimino-L-glutamate (R02288, EC 3.5.2.7). Catalysed by imidazolonepropionase: hutI (STVA_08620).
4) N-Formimino-L-glutamate => N-Formyl-L-glutamate. N-Formimino-L-glutamate + H2O <=> N-Formyl-L-glutamate + Ammonia (R02286, EC 3.5.3.13). Catalysed by formimidoylglutamate deiminase: STVA_08630.
5) N-Formyl-L-glutamate => L-Glutamate. Reaction R00525. No gene is listed for this step.

Further reactions:
* L-Histidine => Hercynine. L-Histidine + 3 S-Adenosyl-L-methionine + H+ <=> Hercynine + 3 S-Adenosyl-L-homocysteine (R01169, EC 2.1.1.44). Catalysed by L-histidine Nalpha-methyltransferase: STVA_07210.
* Imidazole-4-acetaldehyde => Imidazole-4-acetate. Imidazole-4-acetaldehyde + NAD+ + H2O <=> Imidazole-4-acetate + NADH + H+ (R04065, EC 1.2.1.3). Catalysed by aldehyde dehydrogenase (NAD+): STVA_14500, STVA_31420.
* N-Methylhistamine => Methylimidazole acetaldehyde. N-Methylhistamine + H2O + Oxygen <=> Methylimidazole acetaldehyde + Ammonia + Hydrogen peroxide (R04674, EC 1.4.3.4). Catalysed by monoamine oxidase: STVA_10270.

Compounds on the reference map, across all species:
L-Glutamate; 2-Oxoglutarate; L-Aspartate; 5-Phospho-alpha-D-ribose 1-diphosphate; L-Histidine; Carnosine; Histamine; N-Formimino-L-glutamate; Urocanate; L-Histidinol; N-Formyl-L-aspartate; N-Formyl-L-glutamate; L-Histidinol phosphate; N(pi)-Methyl-L-histidine; beta-Alanyl-N(pi)-methyl-L-histidine; 3-(Imidazol-4-yl)-2-oxopropyl phosphate; L-Histidinal; 1-(5-Phospho-D-ribosyl)-ATP; Phosphoribosyl-AMP; Imidazole-4-acetate; Imidazol-5-yl-pyruvate; N-Formimino-L-aspartate; 4-Imidazolone-5-propanoate; 1-(5-Phosphoribosyl)imidazole-4-acetate; D-erythro-1-(Imidazol-4-yl)glycerol 3-phosphate; 1-(5'-Phosphoribosyl)-5-amino-4-imidazolecarboxamide; 5-(5-Phospho-D-ribosylaminoformimino)-1-(5-phosphoribosyl)-imidazole-4-carboxamide; N-(5'-Phospho-D-1'-ribulosylformimino)-5-amino-1-(5''-phospho-D-ribosyl)-4-imidazolecarboxamide; N-Methylhistamine; Imidazole-4-acetaldehyde; (1-Ribosylimidazole)-4-acetate; 4-Imidazolone-5-acetate; 4-(beta-Acetylaminoethyl)imidazole; Hydantoin-5-propionate; Imidazole lactate; Ergothioneine; Thiourocanic acid; 4-Oxoglutaramate; Hercynine; Methylimidazole acetaldehyde; Methylimidazoleacetic acid; N-Carbamyl-L-glutamate; Isoglutamine; Formylisoglutamine; Dihydrourocanate; S-(Hercyn-2-yl)-L-cysteine S-oxide; gamma-L-Glutamyl-S-(hercyn-2-yl)-L-cysteine S-oxide

Modules complete in this genome:
* Histidine biosynthesis, PRPP => histidine (M00026)

Related pathways:
* Pentose phosphate pathway; Purine metabolism; Alanine, aspartate and glutamate metabolism
